MapMan bin: RNA biosynthesis > organelle machinery > RNA polymerase activities > plastid-encoded RNA polymerase (PEP) complex > essential co-factor components > component PAP4/FSD3
Species: Beta vulgaris
Database: MapMan bin assignment (PLAZA 5.0)
Identifier: 15.6.1.2.2.4
Parent bin: RNA biosynthesis > organelle machinery > RNA polymerase activities > plastid-encoded RNA polymerase (PEP) complex > essential co-factor components

Genes assigned to this bin (1):
- EL10Ac7g16126
